IMP biosynthesis via salvage pathway in Daphnia magna

Class: Purine metabolism. Proteins placed by automatic annotation (unreviewed entries).

Sub-pathway: IMP from AMP
Step 1 of 1: AMP deaminase (EC 3.5.4.6). Genes: APZ42_023706 (A0A0P5KH48)
  AMP + H2O + H(+) = IMP + NH4(+) [RHEA:14777]
